Protoporphyrin-IX biosynthesis in Cupriavidus pauculus

Class: Porphyrin-containing compound metabolism. Proteins placed by automatic annotation (unreviewed entries).

Sub-pathway: 5-aminolevulinate from L-glutamyl-tRNA(Glu)
Step 1 of 2: glutamyl-tRNA reductase (EC 1.2.1.70). Genes: hemA (CYJ10_05685, A0A2N5CG73), hemA (EHF44_07350, A0A3G8GYH8), hemA (FOB72_16685, A0A5P2H666)
  (S)-4-amino-5-oxopentanoate + tRNA(Glu) + NADP(+) = L-glutamyl-tRNA(Glu) + NADPH + H(+) [RHEA:12344]
Step 2 of 2: glutamate-1-semialdehyde 2,1-aminomutase (EC 5.4.3.8). Genes: hemL (CYJ10_04295, A0A2N5CJY1), hemL (EHF44_02295, A0A3G8GYH3), hemL (FOB72_01575, A0A5P2H7D2)
  (S)-4-amino-5-oxopentanoate = 5-aminolevulinate [RHEA:14265]

Sub-pathway: coproporphyrinogen-III from 5-aminolevulinate
Step 1 of 4: porphobilinogen synthase (EC 4.2.1.24). Genes: CYJ10_05250 (A0A2N5CHK4), hemB (EHF44_06860, A0A3G8H138), hemB (FOB72_16200, A0A5P2H5M1)
  2 5-aminolevulinate = porphobilinogen + 2 H2O + H(+) [RHEA:24064]
Step 2 of 4: hydroxymethylbilane synthase (EC 2.5.1.61). Genes: hemC (CYJ10_07520, A0A2N5CH11), hemC (EHF44_09120, A0A3G8GZI0), hemC (FOB72_11640, A0A5P2H5K5)
  4 porphobilinogen + H2O = hydroxymethylbilane + 4 NH4(+) [RHEA:13185]
Step 4 of 4: uroporphyrinogen decarboxylase (EC 4.1.1.37). Genes: hemE (CYJ10_00440, A0A2N5CK43), hemE (EHF44_05995, A0A3G8H0M3), hemE (FOB72_15275, A0A5P2H6G3)
  uroporphyrinogen III + 4 H(+) = coproporphyrinogen III + 4 CO2 [RHEA:19865]

Sub-pathway: protoporphyrinogen-IX from coproporphyrinogen-III (AdoMet route)
Step 1 of 1: coproporphyrinogen dehydrogenase (EC 1.3.98.3). Genes: hemN (CYJ10_00350, A0A2N5CHU9), hemN (EHF44_06090, A0A3G8GYJ3), hemN (FOB72_15380, A0A5P2H7I1)
  coproporphyrinogen III + 2 S-adenosyl-L-methionine = protoporphyrinogen IX + 2 5'-deoxyadenosine + 2 L-methionine + 2 CO2 [RHEA:15425]

Sub-pathway: protoporphyrinogen-IX from coproporphyrinogen-III (O2 route)
Step 1 of 1: coproporphyrinogen oxidase (EC 1.3.3.3). Genes: hemF (CYJ10_20990, A0A2N5C988), hemF (EHF44_01740, A0A3G8GVL6), hemF (FOB72_02175, A0A5P2GZG9)
  coproporphyrinogen III + O2 + 2 H(+) = protoporphyrinogen IX + 2 CO2 + 2 H2O [RHEA:18257]

Sub-pathway: protoporphyrin-IX from protoporphyrinogen-IX
Step 1 of 1. Genes: CYJ10_06580 (A0A2N5CGK6), EHF44_08215 (A0A3G8GZ22), FOB72_00415 (A0A5P2GYH6), FOB72_06185 (A0A5P2H2X0)
  protoporphyrinogen IX + 3 A = protoporphyrin IX + 3 AH2 [RHEA:62000]
